Lysine metabolism in Nitrosomonas marina Nm22
Subsystem of EMBL GEMs Nitrosomonas marina Nm22, a genome-scale metabolic model of Nitrosomonas marina Nm22. It holds 6 reactions and 4 genes.
The model file names no subsystems; reactions are grouped by the subsystem or pathway that their identifiers have in BiGG, VMH, KEGG or MetaCyc, so a group may be only a fragment of its pathway.

1. Lysine oxygenase (LYSMO), EC 1.13.12.2
   L-Lysine + O2 => CO2 + H+ + H2O + 5-Aminopentanamide  (cytosol)

2. APENTAMAH, EC 3.5.1.30
   H2O + 5-Aminopentanamide => 5-Aminopentanoate + Ammonia  (cytosol)

3. 5-aminopentanoate:2-oxoglutarate aminotransferase (APTNAT), EC 2.6.1.48
   2-Oxoglutarate + 5-Aminopentanoate <=> L-Glutamate + 5-Oxopentanoate  (cytosol)

4. Glutarate-semialdehyde:NAD+ oxidoreductase (OXPTNDH), EC 1.2.1.20
   H2O + NAD+ + 5-Oxopentanoate => 2 H+ + NADH + Glutarate  (cytosol)
   Genes: WP_090330630.1 or WP_090628316.1 or WP_090632692.1

5. Glutaryl-CoA synthetase (GLCOAS), EC 6.2.1.6
   ATP + CoA + Glutarate => ADP + Phosphate + Glutaryl-CoA  (cytosol)
   Genes: WP_090628941.1

6. Glutaryl-CoA dehydrogenase (citosol) (GLUTCOADHc), EC 1.3.99.7
   FAD + H+ + Glutaryl-CoA => Crotonoyl-CoA + CO2 + FADH2  (cytosol)